Pyruvate fermentation to lactate in Mesobacillus zeae

Class: Fermentation. Proteins placed by automatic annotation (unreviewed entries).

Sub-pathway: (S)-lactate from pyruvate
Step 1 of 1: L-lactate dehydrogenase (EC 1.1.1.27). Genes: ldh (D1970_14690, A0A398B1M9), ldh (D1970_13640, A0A398B5Q8)
  (S)-lactate + NAD(+) = pyruvate + NADH + H(+) [RHEA:23444]
